EMBL GEMs Neomicrococcus aestuarii B18: Amino Acid Metabolism
Organism: Neomicrococcus aestuarii B18
4 reactions and 7 genes.
The model file names no subsystems; reactions are grouped by the subsystem or pathway that their identifiers have in BiGG, VMH, KEGG or MetaCyc, so a group may be only a fragment of its pathway.

- L-Alanine + H2O + NAD+ => H+ + NADH + Ammonium + Pyruvate in the cytosol. L-alanine dehydrogenase (EC 1.4.1.1), encoded by WP_071894629.1 or WP_071894670.1.
- Glyceraldehyde 3-phosphate + L-Glutamine + Alpha-D-Ribose 5-phosphate => L-Glutamate + H+ + 3 H2O + Phosphate + Pyridoxal 5'-phosphate in the cytosol. Pyridoxal-5-phosphate synthase, encoded by WP_071893509.1 and WP_071893513.1.
- N2-Acetyl-L-ornithine + L-Glutamate <=> N-Acetyl-L-glutamate + Ornithine in the cytosol. Ornithine transacetylase (EC 2.3.1.35), encoded by WP_071894029.1 or WP_084637005.1.
- L-Glutamate 5-semialdehyde + H2O + NAD+ => L-Glutamate + 2 H+ + NADH in the cytosol. PUTA3 (EC 1.2.1.88), encoded by WP_071894179.1.